Valine, leucine, and isoleucine metabolism in Kosmotoga olearia TBF 19 5 1
Subsystem of EMBL GEMs Kosmotoga olearia TBF 19 5 1, a genome-scale metabolic model of Kosmotoga olearia TBF 19 5 1. It holds 3 reactions and 1 gene.
The model file names no subsystems; reactions are grouped by the subsystem or pathway that their identifiers have in BiGG, VMH, KEGG or MetaCyc, so a group may be only a fragment of its pathway.

1. Isoleucine transaminase, EC 2.6.1.42
   2-Oxoglutarate + L-Isoleucine ⇌ (S)-3-Methyl-2-oxopentanoate + L-Glutamate  (cytosol)
   Genes: WP_012744861.1

2. Leucine transaminase, EC 2.6.1.67
   2-Oxoglutarate + L-Leucine ⇌ 4-Methyl-2-oxopentanoate + L-Glutamate  (cytosol)
   Genes: WP_012744861.1

3. Valine transaminase, EC 2.6.1.6
   2-Oxoglutarate + L-Valine ⇌ 3-Methyl-2-oxobutanoate + L-Glutamate  (cytosol)
   Genes: WP_012744861.1